Methylglyoxal degradation in Eikenella corrodens CC92I

Class: Secondary metabolite metabolism. Proteins placed by automatic annotation (unreviewed entries).

Sub-pathway: (R)-lactate from methylglyoxal
Step 1 of 2: lactoylglutathione lyase (EC 4.4.1.5). Genes: HMPREF1177_00727 (V7IBE2)
  (R)-S-lactoylglutathione = methylglyoxal + glutathione [RHEA:19069]
Step 2 of 2: hydroxyacylglutathione hydrolase (EC 3.1.2.6). Genes: gloB (HMPREF1177_01280, V7IDP3)
  an S-(2-hydroxyacyl)glutathione + H2O = a 2-hydroxy carboxylate + glutathione + H(+) [RHEA:21864]
